Target: F1M0J7
Organism: Rattus norvegicus (translated from human by orthology)
Identifier: F1M0J7

Regulation collected from pathway and interaction resources:
A0A0G2JSI8 regulates transcription of F1M0J7 [HTRIdb; PMID 20610535]
Esr1 regulates transcription of F1M0J7 [HTRIdb, PAZAR, ReMap, DoRothEA confidence B; PMID 18414489]
Foxa1 regulates transcription of F1M0J7 [PAZAR, ReMap, DoRothEA confidence B; PMID 21572391]